Pathway: RNA polymerase - Borrelia sp. HM
KEGG pathway boq03020
Organism: Borrelia sp. HM (Prokaryotes > Bacteria > Spirochaetota > Borrelia)
Projected from a reference pathway through KEGG orthologs, so not all of it need apply to this organism.
Class: Genetic Information Processing > Transcription

Genes:
- rpoB (BKFM_00385): DNA-directed RNA polymerase subunit beta [K03043; EC 2.7.7.6]
- rpoC (BKFM_00384): DNA-directed RNA polymerase subunit beta' [K03046; EC 2.7.7.6]
- rpoA (BKFM_00504): DNA-directed RNA polymerase subunit alpha [K03040; EC 2.7.7.6]
